Organism: Pseudomonas jilinensis. Proteins placed by automatic annotation (unreviewed entries).

Sub-pathway: N(2)-acetyl-L-ornithine from L-glutamate
Step 1 of 4: amino-acid N-acetyltransferase (EC 2.3.1.1). Genes: argA (C2846_03860, A0A396S662)
  L-glutamate + acetyl-CoA = N-acetyl-L-glutamate + CoA + H(+) [RHEA:24292]
Step 1 of 4: amino-acid N-acetyltransferase (EC 2.3.1.1); glutamate N-acetyltransferase (EC 2.3.1.35). Genes: argJ (C2846_00470, A0A396SGT0)
  L-glutamate + acetyl-CoA = N-acetyl-L-glutamate + CoA + H(+) [RHEA:24292]
  N(2)-acetyl-L-ornithine + L-glutamate = N-acetyl-L-glutamate + L-ornithine [RHEA:15349]
Step 2 of 4: acetylglutamate kinase (EC 2.7.2.8). Genes: argB (C2846_11760, A0A396S436)
  N-acetyl-L-glutamate + ATP = N-acetyl-L-glutamyl 5-phosphate + ADP [RHEA:14629]
Step 3 of 4: N-acetyl-gamma-glutamyl-phosphate reductase (EC 1.2.1.38). Genes: argC (C2846_16375, A0A396S990)
  N-acetyl-L-glutamate 5-semialdehyde + phosphate + NADP(+) = N-acetyl-L-glutamyl 5-phosphate + NADPH + H(+) [RHEA:21588]
Step 4 of 4: acetylornithine transaminase (EC 2.6.1.11). Genes: argD (C2846_05695, A0A396S5J0)
  N(2)-acetyl-L-ornithine + 2-oxoglutarate = N-acetyl-L-glutamate 5-semialdehyde + L-glutamate [RHEA:18049]

Sub-pathway: carbamoyl phosphate from bicarbonate
Step 1 of 1: carbamoyl-phosphate synthase (glutamine-hydrolyzing) (EC 6.3.5.5). Genes: carA (C2846_14615, A0A396RUS8)
  hydrogencarbonate + L-glutamine + 2 ATP + H2O = carbamoyl phosphate + L-glutamate + 2 ADP + phosphate + 2 H(+) [RHEA:18633]
  L-glutamine + H2O = L-glutamate + NH4(+) [RHEA:15889]
Step 1 of 1: carbamoyl-phosphate synthase (glutamine-hydrolyzing) (EC 6.3.5.5); carbamoyl-phosphate synthase (ammonia) (EC 6.3.4.16). Genes: carB (C2846_14610, A0A396RV62)
  hydrogencarbonate + L-glutamine + 2 ATP + H2O = carbamoyl phosphate + L-glutamate + 2 ADP + phosphate + 2 H(+) [RHEA:18633]
  hydrogencarbonate + NH4(+) + 2 ATP = carbamoyl phosphate + 2 ADP + phosphate + 2 H(+) [RHEA:18029]

Sub-pathway: L-arginine from L-ornithine and carbamoyl phosphate
Step 2 of 3: argininosuccinate synthase (EC 6.3.4.5). Genes: argG (C2846_10880, A0A396RWP5)
  L-citrulline + L-aspartate + ATP = 2-(N(omega)-L-arginino)succinate + AMP + diphosphate + H(+) [RHEA:10932]
Step 3 of 3: argininosuccinate lyase (EC 4.3.2.1). Genes: argH (C2846_09505, A0A396RXK0)
  2-(N(omega)-L-arginino)succinate = fumarate + L-arginine [RHEA:24020]

Pathway: L-arginine biosynthesis (amino-acid biosynthesis) in Pseudomonas jilinensis.
